MapMan bin: Vesicle trafficking > post-Golgi trafficking > vesicle tethering > HOPS/CORVET tethering complexes > component VPS18
Species: Asparagus officinalis
Database: MapMan bin assignment (PLAZA 5.0)
Identifier: 22.3.4.9.3
Parent bin: Vesicle trafficking > post-Golgi trafficking > vesicle tethering > HOPS/CORVET tethering complexes

Genes assigned to this bin (1):
- evm.TU.AsparagusV1_08.2762.V1.1
